Organism: Bacillus subtilis. Proteins placed by automatic annotation (unreviewed entries).

Member: undecaprenyldiphospho-muramoylpentapeptide beta-N-acetylglucosaminyltransferase (EC 2.4.1.227). Genes: murG (Q4PIZ0)
  di-trans,octa-cis-undecaprenyl diphospho-N-acetyl-alpha-D-muramoyl-L-alanyl-D-glutamyl-meso-2,6-diaminopimeloyl-D-alanyl-D-alanine + UDP-N-acetyl-alpha-D-glucosamine = di-trans,octa-cis-undecaprenyl diphospho-[N-acetyl-alpha-D-glucosaminyl-(1->4)]-N-acetyl-alpha-D-muramoyl-L-alanyl-D-glutamyl-meso-2,6-diaminopimeloyl-D-alanyl-D-alanine + UDP + H(+) [RHEA:31227]

Pathway: peptidoglycan biosynthesis (cell wall biogenesis) in Bacillus subtilis.
